Organism: Thalassovita gelatinovora. Proteins placed by automatic annotation (unreviewed entries).

Member: pyruvate, water dikinase (EC 2.7.9.2). Genes: ppsA (TG4357_03530, A0A0P1G5G9)
  pyruvate + ATP + H2O = phosphoenolpyruvate + AMP + phosphate + 2 H(+) [RHEA:11364]
Member: glucose-6-phosphate isomerase (EC 5.3.1.9). Genes: pgi (TG4357_00261, A0A0P1FQ63)
  alpha-D-glucose 6-phosphate = beta-D-fructose 6-phosphate [RHEA:11816]
Member: triose-phosphate isomerase (EC 5.3.1.1). Genes: tpiA (TG4357_02587, A0A0P1G092)
  D-glyceraldehyde 3-phosphate = dihydroxyacetone phosphate [RHEA:18585]
Member: phosphoenolpyruvate carboxykinase (ATP) (EC 4.1.1.49). Genes: pckA (TG4357_02395, A0A0P1FDW8)
  oxaloacetate + ATP = phosphoenolpyruvate + ADP + CO2 [RHEA:18617]
Member: pyruvate carboxylase (EC 6.4.1.1). Genes: cfiB (TG4357_00925, A0A0P1F739)
  hydrogencarbonate + pyruvate + ATP = oxaloacetate + ADP + phosphate + H(+) [RHEA:20844]

Pathway: gluconeogenesis (carbohydrate biosynthesis) in Thalassovita gelatinovora.
